Organism: Oryza brachyantha
Source: MapMan bin assignment (PLAZA 5.0)

Genes assigned to this bin (18):
LOC102700135, LOC102701000, LOC102701929, LOC102703213, LOC102703847, LOC102704607, LOC102709835, LOC102712074, LOC102712693, LOC102715154, LOC102715234, LOC102720053, LOC102722578, LOC102722717, LOC102722902, OB06G11510, OB08G29500, OB09G24210

MapMan bin: Protein homeostasis > ubiquitin-proteasome system > ubiquitin-fold protein conjugation > ubiquitin conjugation (ubiquitylation) > ubiquitin-ligase E3 activities > RING-domain E3 ligase activities > RING-H2-class ligase activities > CTL-subclass ligase
Identifier: 19.2.2.1.4.3.3.3
Parent bin: Protein homeostasis > ubiquitin-proteasome system > ubiquitin-fold protein conjugation > ubiquitin conjugation (ubiquitylation) > ubiquitin-ligase E3 activities > RING-domain E3 ligase activities > RING-H2-class ligase activities
